One subsystem of EMBL GEMs Oscillatoriales cyanobacterium JSC 12, a genome-scale metabolic model of Oscillatoriales cyanobacterium JSC 12: 12 reactions and 13 genes.
The model file names no subsystems; reactions are grouped by the subsystem or pathway that their identifiers have in BiGG, VMH, KEGG or MetaCyc, so a group may be only a fragment of its pathway.

reaction | equation | compartment | EC | gene rule | PMID
Beta-D-Glucose-6-phosphate NADP+ 1-oxoreductase | Nicotinamide adenine dinucleotide phosphate + Beta D glucose 6 phosphate => 6-phospho-D-glucono-1,5-lactone + H+ + Nicotinamide adenine dinucleotide phosphate - reduced | cytosol | 1.1.1.49 | WP_009557079.1 | -
Glucose 6-phosphate dehydrogenase | D-Glucose 6-phosphate + Nicotinamide adenine dinucleotide phosphate <=> 6-phospho-D-glucono-1,5-lactone + H+ + Nicotinamide adenine dinucleotide phosphate - reduced | cytosol | 1.1.1.49 | WP_009557079.1 | -
6-phosphogluconolactonase | 6-phospho-D-glucono-1,5-lactone + H2O => 6-Phospho-D-gluconate + H+ | cytosol | 3.1.1.31 | WP_009556377.1 | -
Phosphogluconate dehydrogenase | 6-Phospho-D-gluconate + Nicotinamide adenine dinucleotide phosphate => CO2 + Nicotinamide adenine dinucleotide phosphate - reduced + D-Ribulose 5-phosphate | cytosol | 1.1.1.44 | WP_009768718.1 | -
Ribulose 5-phosphate 3-epimerase | D-Ribulose 5-phosphate <=> D-Xylulose 5-phosphate | cytosol | 5.1.3.1 | WP_009556641.1 | -
Transketolase | Alpha-D-Ribose 5-phosphate + D-Xylulose 5-phosphate <=> Glyceraldehyde 3-phosphate + Sedoheptulose 7-phosphate | cytosol | 2.2.1.1 | WP_009555684.1 or WP_009556088.1 | -
Transaldolase | Glyceraldehyde 3-phosphate + Sedoheptulose 7-phosphate <=> D-Erythrose 4-phosphate + D-Fructose 6-phosphate | cytosol | 2.2.1.2 | WP_009554366.1 or WP_009557080.1 | -
Sedoheptulose 1,7-bisphosphate D-glyceraldehyde-3-phosphate-lyase | Sedoheptulose 1,7-bisphosphate <=> Dihydroxyacetone phosphate + D-Erythrose 4-phosphate | cytosol | 4.1.2.13 | WP_009556819.1 | -
Transketolase | D-Erythrose 4-phosphate + D-Xylulose 5-phosphate <=> D-Fructose 6-phosphate + Glyceraldehyde 3-phosphate | cytosol | 2.2.1.1 | WP_009555684.1 or WP_009556088.1 | -
Phosphofructokinase (s7p) | ATP + Sedoheptulose 7-phosphate => ADP + H+ + Sedoheptulose 1,7-bisphosphate | cytosol | 2.7.1.11 | WP_009767879.1 | -
Sedoheptulose-bisphosphatase | H2O + Sedoheptulose 1,7-bisphosphate => Phosphate + Sedoheptulose 7-phosphate | cytosol | 3.1.3.37 | WP_009557019.1 or WP_009557081.1 | -
Ribose-5-phosphate isomerase | Alpha-D-Ribose 5-phosphate <=> D-Ribulose 5-phosphate | cytosol | 5.3.1.6 | WP_009557179.1 | -

Subsystem: Pentose phosphate pathway